Organism: Micromonospora phaseoli. Proteins placed by automatic annotation (unreviewed entries).

Member: glucosamine-1-phosphate N-acetyltransferase (EC 2.3.1.157); UDP-N-acetylglucosamine diphosphorylase (EC 2.7.7.23). Genes: glmU (SAMN05443287_105153, A0A1H6ZW80)
  alpha-D-glucosamine 1-phosphate + acetyl-CoA = N-acetyl-alpha-D-glucosamine 1-phosphate + CoA + H(+) [RHEA:13725]
  N-acetyl-alpha-D-glucosamine 1-phosphate + UTP + H(+) = UDP-N-acetyl-alpha-D-glucosamine + diphosphate [RHEA:13509]

Pathway: LPS lipid A biosynthesis (bacterial outer membrane biogenesis) in Micromonospora phaseoli.
